Organism: Jannaschia seosinensis. Proteins placed by automatic annotation (unreviewed entries).

Member: molybdopterin synthase (EC 2.8.1.12). Genes: moaE (JSE7799_01096, A0A0M7B7Q9)
  2 [molybdopterin-synthase sulfur-carrier protein]-C-terminal-Gly-aminoethanethioate + cyclic pyranopterin phosphate + H2O = molybdopterin + 2 [molybdopterin-synthase sulfur-carrier protein]-C-terminal Gly-Gly + 2 H(+) [RHEA:26333]
Member: molybdopterin molybdotransferase (EC 2.10.1.1). Genes: moeA_1 (JSE7799_00151, A0A0M7B5Y9), moeA_2 (JSE7799_00363, A0A0M7B6I6)
  adenylyl-molybdopterin + molybdate = Mo-molybdopterin + AMP + H(+) [RHEA:35047]
Member: GTP 3',8-cyclase (EC 4.1.99.22). Genes: moaA (JSE7799_00853, A0A0M7B7W8)
  GTP + AH2 + S-adenosyl-L-methionine = (8S)-3',8-cyclo-7,8-dihydroguanosine 5'-triphosphate + 5'-deoxyadenosine + L-methionine + A + H(+) [RHEA:49576]
Member: cyclic pyranopterin monophosphate synthase (EC 4.6.1.17). Genes: moaC (JSE7799_00152, A0A0M7B5I4)
  (8S)-3',8-cyclo-7,8-dihydroguanosine 5'-triphosphate = cyclic pyranopterin phosphate + diphosphate [RHEA:49580]
Other members. Genes: JSE7799_00867 (A0A0M7B8L5), moaB (JSE7799_01409, A0A0M7BA55)

Pathway: molybdopterin biosynthesis (cofactor biosynthesis) in Jannaschia seosinensis.
